Organism: Oryza sativa ssp. indica
Source: MapMan bin assignment (PLAZA 5.0)

Genes assigned to this bin (2):
- OsR498G0102279400.01
- OsR498G0307280400.01

MapMan bin: Protein biosynthesis > ribosome biogenesis > small ribosomal subunit (SSU) > SSU proteome > component RPS23
Identifier: 17.1.3.1.24
Parent bin: Protein biosynthesis > ribosome biogenesis > small ribosomal subunit (SSU) > SSU proteome
